MapMan bin: Cytoskeleton organisation > actin and tubulin folding > Prefoldin co-chaperone complex > component PFD2
Species: Tripterygium wilfordii
Database: MapMan bin assignment (PLAZA 5.0)
Identifier: 20.3.2.2
Parent bin: Cytoskeleton organisation > actin and tubulin folding > Prefoldin co-chaperone complex

Genes assigned to this bin (2):
- TWI09G1519
- TWI53G0398
